One subsystem of 1076744.3 (emmamglass/ProbioticsAndWomensHealth), a genome-scale metabolic model of Allofranklinella schreckenbergeri: 8 reactions and 9 genes.
The model file names no subsystems; reactions are grouped by the subsystem or pathway that their identifiers have in BiGG, VMH, KEGG or MetaCyc, so a group may be only a fragment of its pathway.
Identifiers like mela:C6568_17695 are KEGG genes, often of other species, which seem to stand in for this genome's matching genes.

1. Cytosol Aminopeptidase, EC 3.4.11.1, 3.4.11.2, 3.4.11.23
   R-S-Cysteinylglycine + H2O <-> R-S-Alanine + Glycine  (cytosol)
   Genes: mela:C6568_17695 or acin:CBP34_08955

2. L-cysteinylglycine dipeptidase, EC 3.4.11.1, 3.4.11.2, 3.4.11.23
   Cys-Gly + H2O <-> Glycine + L-Cysteine  (cytosol)
   Genes: mela:C6568_17695 or acin:CBP34_08955

3. Glutathione Synthase, EC 6.3.2.3
   ATP + Glycine + gamma-Glutamylcysteine -> ADP + Phosphate + GSH + H+  (cytosol)
   Genes: melm:C7H73_03165

4. GLUTATHIONE PEROXIDASE 6, EC 1.11.1.9
   H2O2 + 2 GSH -> 2 H2O + Oxidized glutathione  (cytosol)
   Genes: rhp:LPB142_15450

5. Glutathione Reductase (Nadph), EC 1.6.4.2, 1.8.1.7
   NADPH + H+ + Oxidized glutathione <-> NADP + 2 GSH  (cytosol)
   Genes: otk:C6570_10810

6. Gamma-Glutamylcysteine Synthetase, EC 6.3.2.2
   ATP + L-Glutamate + L-Cysteine -> gamma-Glutamylcysteine + ADP + Phosphate + H+  (cytosol)
   Genes: hay:C3V42_01705 or adn:Alide_4101

7. S-adenosylmethioninamine:cadaverine 3-aminopropyltransferase, EC 2.5.1.16
   S-Adenosylmethioninamine + Cadaverine <-> Aminopropylcadaverine + H+ + 5-Methylthioadenosine  (cytosol)
   Genes: otk:C6570_13920

8. Isocitrate Dehydrogenase (Nadp+), EC 1.1.1.42
   NADP + Isocitrate -> NADPH + CO2 + 2-Oxoglutarate  (cytosol)
   Genes: dpy:BA022_06250

Genes: mela:C6568_17695, acin:CBP34_08955, rhp:LPB142_15450, otk:C6570_10810, hay:C3V42_01705, adn:Alide_4101, otk:C6570_13920, melm:C7H73_03165, dpy:BA022_06250

Subsystem: Glutathione metabolism